Pathway: Naphthalene degradation - Candidatus Nitrosocaldus cavascurensis
KEGG pathway ncv00626
Organism: Candidatus Nitrosocaldus cavascurensis (Prokaryotes > Archaea > Nitrososphaerota > Nitrosocaldus)
Derived from the reference map by orthology, which does not show that the pathway is active here.
Class: Metabolism > Xenobiotics biodegradation and metabolism

Reactions:
1-Hydroxymethylnaphthalene => 1-Naphthaldehyde. 1-Hydroxymethylnaphthalene + NAD+ <=> 1-Naphthaldehyde + NADH + H+ (R06917, EC 1.1.1.1). Catalysed by alcohol dehydrogenase, propanol-preferring: adh (NCAV_0201), adhP (NCAV_1789).
(2-Naphthyl)methanol => 2-Naphthaldehyde. (2-Naphthyl)methanol + NAD+ <=> 2-Naphthaldehyde + NADH + H+ (R06927, EC 1.1.1.1). Catalysed by alcohol dehydrogenase, propanol-preferring: adh, adhP.
